MapMan bin: Cell cycle organisation > DNA replication > maturation
Species: Secale cereale
Database: MapMan bin assignment (PLAZA 5.0)
Identifier: 13.2.4
Parent bin: Cell cycle organisation > DNA replication
Child terms with annotated genes: Cell cycle organisation > DNA replication > maturation > ribonuclease H2 complex (4); Cell cycle organisation > DNA replication > maturation > flap structure-specific endonuclease (FEN1) (2); Cell cycle organisation > DNA replication > maturation > DNA ligase (LIG1) (1); Cell cycle organisation > DNA replication > maturation > auxiliary factor (JHS1/DNA2) (1)

Cell cycle organisation > DNA replication > maturation > ribonuclease H2 complex (4):
GWHGASIY025305, GWHGASIY009318, GWHGASIY031353, GWHGASIY031355

Cell cycle organisation > DNA replication > maturation > flap structure-specific endonuclease (FEN1) (2):
GWHGASIY004570, GWHGASIY037253

Cell cycle organisation > DNA replication > maturation > DNA ligase (LIG1) (1):
GWHGASIY001970

Cell cycle organisation > DNA replication > maturation > auxiliary factor (JHS1/DNA2) (1):
- GWHGASIY011004
